A KEGG organism pathway
Organism: Novosphingobium capsulatum (Prokaryotes > Bacteria > Alphaproteobacteria > Novosphingobium)
The steps and any description are KEGG's general ones. This genome's genes are matched to them by orthology.
Only part of this genome's gene assignments is listed here.

Reaction sequence 1 (genes listed for only part of it)
(1) D-Galactose <=> alpha-D-Galactose (R10619, EC 5.1.3.3). Catalysed by aldose 1-epimerase: U0041_15035.
(2) alpha-D-Galactose => alpha-D-Galactose 1-phosphate. Reaction R01092.
(3) alpha-D-Galactose 1-phosphate + UDP-glucose <=> UDP-alpha-D-galactose + D-Glucose 1-phosphate. Reaction R00955.
(4) UDP-alpha-D-galactose <=> UDP-glucose. UDP-glucose <=> UDP-alpha-D-galactose (R00291, EC 5.1.3.2). Catalysed by UDP-glucose 4-epimerase: galE (U0041_05055).

Further reactions
Sucrose => D-Glucose + D-Fructose. Sucrose + H2O <=> D-Fructose + D-Glucose (R00801, EC 3.2.1.20). Catalysed by alpha-glucosidase: U0041_06210, U0041_07750, U0041_11185.
D-Glucose 1-phosphate <=> UDP-glucose. UTP + D-Glucose 1-phosphate <=> Diphosphate + UDP-glucose (R00289, EC 2.7.7.9). Catalysed by UTP--glucose-1-phosphate uridylyltransferase: galU (U0041_04220).

The pathway described above: Galactose metabolism - Novosphingobium capsulatum
KEGG pathway ncp00052
Class: Metabolism > Carbohydrate metabolism
